Pyrimidine metabolism - Crateriforma conspicua
KEGG pathway ccop00240
Organism: Crateriforma conspicua (Prokaryotes > Bacteria > Planctomycetota > Crateriforma)
Projected from a reference pathway through KEGG orthologs, so not all of it need apply to this organism.
Class: Metabolism > Nucleotide metabolism

Pyrimidine ribonucleotide biosynthesis, UMP => UDP/UTP,CDP/CTP (module M00052, complete in this genome):
(1) UMP <=> UDP. ATP + UMP <=> ADP + UDP (R00158, EC 2.7.4.22). Catalysed by uridylate kinase: pyrH (Mal65_22300).
(2) UDP <=> UTP. ATP + UDP <=> ADP + UTP (R00156, EC 2.7.4.6). Catalysed by nucleoside-diphosphate kinase: ndk (Mal65_28060).
(3) UTP => CTP. ATP + UTP + Ammonia <=> ADP + Orthophosphate + CTP (R00571, EC 6.3.4.2). Catalysed by CTP synthase: pyrG (Mal65_46720). Alternatively: ATP + UTP + L-Glutamine + H2O <=> ADP + Orthophosphate + CTP + L-Glutamate (R00573, EC 6.3.4.2). Catalysed by CTP synthase: pyrG.
(4) CTP <=> CDP. ATP + CDP <=> ADP + CTP (R00570, EC 2.7.4.6). Catalysed by nucleoside-diphosphate kinase: ndk.

De novo pyrimidine biosynthesis, glutamine (+ PRPP) => UMP (module M00051, partly present):
(1) L-Glutamine => Carbamoyl phosphate. 2 ATP + L-Glutamine + HCO3- + H2O <=> 2 ADP + Orthophosphate + L-Glutamate + Carbamoyl phosphate (R00575, EC 6.3.5.5). Catalysed by carbamoyl-phosphate synthase large subunit: carB (Mal65_01480); carbamoyl-phosphate synthase small subunit: carA (Mal65_09250).
(2) Carbamoyl phosphate => N-Carbamoyl-L-aspartate. Carbamoyl phosphate + L-Aspartate <=> Orthophosphate + N-Carbamoyl-L-aspartate (R01397, EC 2.1.3.2). Catalysed by aspartate carbamoyltransferase catalytic subunit: pyrB_1 (Mal65_04670), pyrB_2 (Mal65_33520).
(3) N-Carbamoyl-L-aspartate <=> (S)-Dihydroorotate. (S)-Dihydroorotate + H2O <=> N-Carbamoyl-L-aspartate (R01993, EC 3.5.2.3). Catalysed by dihydroorotase: pyrC (Mal65_33530), allB (Mal65_52880).
(4) (S)-Dihydroorotate <=> Orotate. (S)-Dihydroorotate + Fumarate <=> Orotate + Succinate (R01867, EC 1.3.98.1). Catalysed by dihydroorotate dehydrogenase (fumarate): pyrD_1 (Mal65_02820). Alternatively: (S)-Dihydroorotate + NAD+ <=> Orotate + H+ + NADH (R01869, EC 1.3.1.14). Catalysed by dihydroorotate dehydrogenase electron transfer subunit: pyrK_1 (Mal65_41100); dihydroorotate dehydrogenase (NAD+) catalytic subunit: pyrD_2 (Mal65_23310).
(5) Orotate + 5-Phospho-alpha-D-ribose 1-diphosphate <=> Orotidine 5'-phosphate. Orotidine 5'-phosphate + Diphosphate <=> Orotate + 5-Phospho-alpha-D-ribose 1-diphosphate (R01870, EC 2.4.2.10). Catalysed by orotate phosphoribosyltransferase: pyrE (Mal65_28560).
(6) Orotidine 5'-phosphate => UMP. Orotidine 5'-phosphate <=> UMP + CO2 (R00965, EC 4.1.1.23). Catalysed by orotidine-5'-phosphate decarboxylase: Mal65_21790.

Pyrimidine deoxyribonucleotide biosynthesis, UDP => dTTP (module M00938, partly present):
(1) UDP => dUDP. dUDP + Thioredoxin disulfide + H2O <=> Thioredoxin + UDP (R02018, EC 1.17.4.1). Catalysed by ribonucleoside-diphosphate reductase alpha chain: nrdJ (Mal65_19310).
(2) dUDP <=> dUTP. ATP + dUDP <=> ADP + dUTP (R02331, EC 2.7.4.6). Catalysed by nucleoside-diphosphate kinase: ndk.
(3) dUTP => dUMP. Reaction R02100. No gene is listed for this step.
(4) dUMP => dTMP. dUMP + 5,10-Methylenetetrahydrofolate <=> Dihydrofolate + dTMP (R02101, EC 2.1.1.45). Catalysed by thymidylate synthase: thyA2 (Mal65_40770).
(5) dTMP => dTDP. ATP + dTMP <=> ADP + dTDP (R02094, EC 2.7.4.9). Catalysed by dTMP kinase: tmk (Mal65_22370).
(6) dTDP <=> dTTP. ATP + dTDP <=> ADP + dTTP (R02093, EC 2.7.4.6). Catalysed by nucleoside-diphosphate kinase: ndk.

Deoxyribonucleotide biosynthesis, ADP/GDP/CDP/UDP => dATP/dGTP/dCTP/dUTP (module M00053, partly present):
(1) ADP => dADP. dADP + Thioredoxin disulfide + H2O <=> Thioredoxin + ADP (R02017, EC 1.17.4.1). Catalysed by ribonucleoside-diphosphate reductase alpha chain: nrdJ.
(2) dADP => dATP. ATP + dADP <=> ADP + dATP (R01137, EC 2.7.4.6). Catalysed by nucleoside-diphosphate kinase: ndk.
(3) New starting compound: GDP => dGDP. dGDP + Thioredoxin disulfide + H2O <=> GDP + Thioredoxin (R02019, EC 1.17.4.1). Catalysed by ribonucleoside-diphosphate reductase alpha chain: nrdJ.
(4) dGDP => dGTP. ATP + dGDP <=> ADP + dGTP (R01857, EC 2.7.4.6). Catalysed by nucleoside-diphosphate kinase: ndk.
(5) New starting compound: CDP => dCDP. dCDP + Thioredoxin disulfide + H2O <=> Thioredoxin + CDP (R02024, EC 1.17.4.1). Catalysed by ribonucleoside-diphosphate reductase alpha chain: nrdJ.
(6) dCDP <=> dCTP. ATP + dCDP <=> ADP + dCTP (R02326, EC 2.7.4.6). Catalysed by nucleoside-diphosphate kinase: ndk.
(7) New starting compound: UDP => dUDP. Reaction R02018 (nrdJ), as in step 1 of module M00938.
(8) dUDP <=> dUTP. Reaction R02331 (ndk), as in step 2 of module M00938.

Further reactions:
* 3-Ureidopropionate => beta-Alanine. 3-Ureidopropionate + H2O <=> beta-Alanine + CO2 + Ammonia (R00905, EC 3.5.1.6). Catalysed by beta-ureidopropionase / N-carbamoyl-L-amino-acid hydrolase: amaB (Mal65_04690).
* (R)-3-Ureidoisobutyrate => (R)-3-Amino-2-methylpropanoate. (R)-3-Ureidoisobutyrate + H2O <=> (R)-3-Amino-2-methylpropanoate + CO2 + Ammonia (R04666, EC 3.5.1.6). Catalysed by beta-ureidopropionase / N-carbamoyl-L-amino-acid hydrolase: amaB.
* Uracil => UMP. UMP + Diphosphate <=> Uracil + 5-Phospho-alpha-D-ribose 1-diphosphate (R00966, EC 2.4.2.9). Catalysed by uracil phosphoribosyltransferase: upp (Mal65_34340).
* UMP => Uridine. UMP + H2O <=> Uridine + Orthophosphate (R00963, EC 3.1.3.5). Catalysed by 5'/3'-nucleotidase: surE (Mal65_41180).
* Uridine <=> Uracil. Uridine + Orthophosphate <=> Uracil + alpha-D-Ribose 1-phosphate (R01876, EC 2.4.2.2). Catalysed by pyrimidine-nucleoside phosphorylase: pdp (Mal65_35160).
* dUMP => dUDP. ATP + dUMP <=> ADP + dUDP (R02098, EC 2.7.4.9). Catalysed by dTMP kinase: tmk.
* dUMP => Deoxyuridine. dUMP + H2O <=> Deoxyuridine + Orthophosphate (R02102, EC 3.1.3.5). Catalysed by 5'/3'-nucleotidase: surE.
* Deoxyuridine => dUMP. ATP + Deoxyuridine <=> ADP + dUMP (R02099, EC 2.7.1.21). Catalysed by thymidine kinase: tdk (Mal65_47070).
* Deoxyuridine <=> Uracil. Deoxyuridine + Orthophosphate <=> Uracil + 2-Deoxy-D-ribose 1-phosphate (R02484, EC 2.4.2.2). Catalysed by pyrimidine-nucleoside phosphorylase: pdp.
* dTMP => Thymidine. dTMP + H2O <=> Thymidine + Orthophosphate (R01569, EC 3.1.3.5). Catalysed by 5'/3'-nucleotidase: surE.
* Thymidine => dTMP. ATP + Thymidine <=> ADP + dTMP (R01567, EC 2.7.1.21). Catalysed by thymidine kinase: tdk.
* Thymidine <=> Thymine + 2-Deoxy-D-ribose 1-phosphate. Thymidine + Orthophosphate <=> Thymine + 2-Deoxy-D-ribose 1-phosphate (R01570, EC 2.4.2.2). Catalysed by pyrimidine-nucleoside phosphorylase: pdp.
* dTTP => dTMP. dTTP + H2O <=> dTMP + Diphosphate (R11323, EC 3.6.1.-). Catalysed by nucleoside triphosphate pyrophosphatase: yhdE (Mal65_28030).
* UTP => UMP. UTP + H2O <=> UMP + Diphosphate (R00662, EC 3.6.1.-). Catalysed by nucleoside triphosphate pyrophosphatase: yhdE.
* CTP => CMP. CTP + H2O <=> CMP + Diphosphate (R00515, EC 3.6.1.-). Catalysed by nucleoside triphosphate pyrophosphatase: yhdE.
* Cytosine => Uracil. Cytosine + H2O <=> Uracil + Ammonia (R00974, EC 3.5.4.1). Catalysed by cytosine/creatinine deaminase: tadA_1 (Mal65_02800).
* Cytosine <=> Cytidine. Cytidine + Orthophosphate <=> Cytosine + alpha-D-Ribose 1-phosphate (R02296, EC 2.4.2.2). Catalysed by pyrimidine-nucleoside phosphorylase: pdp.
* CMP => Cytidine. CMP + H2O <=> Cytidine + Orthophosphate (R00511, EC 3.1.3.5). Catalysed by 5'/3'-nucleotidase: surE.
* CMP <=> CDP. ATP + CMP <=> ADP + CDP (R00512, EC 2.7.4.25). Catalysed by CMP/dCMP kinase: cmk (Mal65_28930).
* dCMP => Deoxycytidine. dCMP + H2O <=> Deoxycytidine + Orthophosphate (R01664, EC 3.1.3.5). Catalysed by 5'/3'-nucleotidase: surE.
* dCMP <=> dCDP. ATP + dCMP <=> ADP + dCDP (R01665, EC 2.7.4.25). Catalysed by CMP/dCMP kinase: cmk.
* 2'-Deoxy-5-hydroxymethylcytidine-5'-diphosphate => 2'-Deoxy-5-hydroxymethylcytidine-5'-triphosphate. 2'-Deoxy-5-hydroxymethylcytidine-5'-diphosphate + ATP <=> 2'-Deoxy-5-hydroxymethylcytidine-5'-triphosphate + ADP (R00139, EC 2.7.4.6). Catalysed by nucleoside-diphosphate kinase: ndk.
* Deoxycytidine => Deoxyuridine. Deoxycytidine + H2O <=> Deoxyuridine + Ammonia (R02485, EC 3.5.4.5). Catalysed by cytidine deaminase: cdd (Mal65_35150).
* dCTP => dUTP. dCTP + H2O <=> dUTP + Ammonia (R02325, EC 3.5.4.13). Catalysed by dCTP deaminase: Mal65_33850.
* Cytidine => Uridine. Cytidine + H2O <=> Uridine + Ammonia (R01878, EC 3.5.4.5). Catalysed by cytidine deaminase: cdd.
* 5-Methylcytosine => Thymine. 5-Methylcytosine + H2O <=> Thymine + Ammonia (R01411, EC 3.5.4.1). Catalysed by cytosine/creatinine deaminase: tadA_1.
* 2',3'-Cyclic UMP => 3'-UMP. 2',3'-Cyclic UMP + H2O <=> 3'-UMP (R03538, EC 3.1.4.16). Catalysed by 2',3'-cyclic-nucleotide 2'-phosphodiesterase: Mal65_36730.
* 3'-UMP => Uridine. 3'-UMP + H2O <=> Uridine + Orthophosphate (R01877, EC 3.1.3.6). Catalysed by 5'/3'-nucleotidase: surE.
* 2',3'-Cyclic CMP => 3'-CMP. 2',3'-Cyclic CMP + H2O <=> 3'-CMP (R03929, EC 3.1.4.16). Catalysed by 2',3'-cyclic-nucleotide 2'-phosphodiesterase: Mal65_36730.
* 3'-CMP => Cytidine. 3'-CMP + H2O <=> Cytidine + Orthophosphate (R02370, EC 3.1.3.6). Catalysed by 5'/3'-nucleotidase: surE.

Modules complete in this genome:
* Pyrimidine ribonucleotide biosynthesis, UMP => UDP/UTP,CDP/CTP (M00052)
